A KEGG organism pathway
Organism: Galbibacter sp. BG1 (Prokaryotes > Bacteria > Bacteroidota > Galbibacter)
Derived from the reference map by orthology, which does not show that the pathway is active here.
Only part of this genome's gene assignments is listed here.

## Reaction sequence 1
(1) L-Aspartate => 4-Phospho-L-aspartate. ATP + L-Aspartate <=> ADP + 4-Phospho-L-aspartate (R00480, EC 2.7.2.4). Catalysed by aspartate kinase: HX109_08065; bifunctional aspartokinase / homoserine dehydrogenase 1: thrA (HX109_00040), thrA (HX109_09395).
(2) 4-Phospho-L-aspartate => L-Aspartate 4-semialdehyde. L-Aspartate 4-semialdehyde + Orthophosphate + NADP+ <=> 4-Phospho-L-aspartate + NADPH + H+ (R02291, EC 1.2.1.11). Catalysed by aspartate-semialdehyde dehydrogenase: HX109_06210.
(3) L-Aspartate 4-semialdehyde <=> L-Homoserine. L-Homoserine + NAD+ <=> L-Aspartate 4-semialdehyde + NADH + H+ (R01773, EC 1.1.1.3). Catalysed by bifunctional aspartokinase / homoserine dehydrogenase 1: thrA. Alternatively: L-Homoserine + NADP+ <=> L-Aspartate 4-semialdehyde + NADPH + H+ (R01775, EC 1.1.1.3). Catalysed by bifunctional aspartokinase / homoserine dehydrogenase 1: thrA.
(4) L-Homoserine => O-Phospho-L-homoserine. ATP + L-Homoserine <=> ADP + O-Phospho-L-homoserine (R01771, EC 2.7.1.39). Catalysed by homoserine kinase: HX109_00045.
(5) O-Phospho-L-homoserine => L-Threonine. O-Phospho-L-homoserine + H2O <=> L-Threonine + Orthophosphate (R01466, EC 4.2.3.1). Catalysed by threonine synthase: thrC (HX109_00050).

## Reaction sequence 2
(1) Glycine + Lipoylprotein <=> [Protein]-S8-aminomethyldihydrolipoyllysine + CO2 (R03425, EC 1.4.4.2). Catalysed by glycine cleavage system P protein (glycine dehydrogenase): gcvP (HX109_02430).
(2) [Protein]-S8-aminomethyldihydrolipoyllysine + Tetrahydrofolate <=> Dihydrolipoylprotein + 5,10-Methylenetetrahydrofolate + Ammonia (R04125, EC 2.1.2.10). Catalysed by glycine cleavage system T protein (aminomethyltransferase): gcvT (HX109_13830).
(3) Dihydrolipoylprotein => Lipoylprotein. Dihydrolipoylprotein + NAD+ <=> Lipoylprotein + NADH + H+ (R03815, EC 1.8.1.4). Catalysed by dihydrolipoyl dehydrogenase: lpdA (HX109_02375), lpdA (HX109_13320).
(4) From the substrate of step 2: Glycine + Tetrahydrofolate => Ammonia + 5,10-Methylenetetrahydrofolate. Glycine + Tetrahydrofolate + NAD+ <=> 5,10-Methylenetetrahydrofolate + Ammonia + CO2 + NADH + H+ (R01221, EC 1.4.1.27). Catalysed by glycine cleavage system P protein (glycine dehydrogenase): gcvP; dihydrolipoyl dehydrogenase: lpdA; glycine cleavage system T protein (aminomethyltransferase): gcvT; glycine cleavage system H protein: gcvH (HX109_07720).

## Reaction sequence 3
(1) L-Serine + L-Homocysteine => L-Cystathionine. L-Serine + L-Homocysteine <=> L-Cystathionine + H2O (R01290, EC 4.2.1.22). Catalysed by cystathionine beta-synthase: HX109_01000, HX109_13515.
(2) L-Cystathionine <=> L-Cysteine. L-Cystathionine + H2O <=> L-Cysteine + Ammonia + 2-Oxobutanoate (R01001, EC 4.4.1.1). Catalysed by cystathionine gamma-lyase: HX109_07175.

## Reaction sequence 4 (genes listed for only part of it)
(1) 3-Phospho-D-glycerate <=> 3-Phosphonooxypyruvate. 3-Phospho-D-glycerate + NAD+ <=> 3-Phosphonooxypyruvate + NADH + H+ (R01513, EC 1.1.1.95). Catalysed by D-3-phosphoglycerate dehydrogenase / 2-oxoglutarate reductase: HX109_08040, HX109_14190.
(2) 3-Phosphonooxypyruvate <=> O-Phospho-L-serine. O-Phospho-L-serine + 2-Oxoglutarate <=> 3-Phosphonooxypyruvate + L-Glutamate (R04173, EC 2.6.1.52). Catalysed by phosphoserine aminotransferase: serC (HX109_14185).
(3) O-Phospho-L-serine => L-Serine. Reaction R00582.

## Further reactions
  Glycine <=> L-Serine. 5,10-Methylenetetrahydrofolate + Glycine + H2O <=> Tetrahydrofolate + L-Serine (R00945, EC 2.1.2.1). Catalysed by glycine hydroxymethyltransferase: HX109_00160.
  L-Serine => Pyruvate. L-Serine <=> Pyruvate + Ammonia (R00220, EC 4.3.1.17, 4.3.1.19). Catalysed by L-serine dehydratase: HX109_16010; threonine dehydratase: ilvA (HX109_12450).
  L-Threonine <=> Glycine. L-Threonine <=> Glycine + Acetaldehyde (R00751, EC 4.1.2.48). Catalysed by threonine aldolase: HX109_15695.
  Glycine <=> L-2-Amino-3-oxobutanoic acid. Acetyl-CoA + Glycine <=> CoA + L-2-Amino-3-oxobutanoic acid (R00371, EC 2.3.1.29). Catalysed by glycine C-acetyltransferase: kbl (HX109_05075), HX109_13530.
  Glycine <=> L-Allothreonine. L-Allothreonine <=> Glycine + Acetaldehyde (R06171, EC 4.1.2.48). Catalysed by threonine aldolase: HX109_15695.
  L-Allothreonine => L-2-Amino-3-oxobutanoic acid. L-Allothreonine + NADP+ <=> L-2-Amino-3-oxobutanoic acid + NADPH + H+ (R10851, EC 1.1.1.381). Catalysed by 3-hydroxy acid dehydrogenase / malonic semialdehyde reductase: HX109_07000.
  L-Threonine => 2-Oxobutanoate. L-Threonine <=> 2-Oxobutanoate + Ammonia (R00996, EC 4.3.1.19). Catalysed by threonine dehydratase: ilvA.
  L-Serine => L-Cysteine. L-Serine + Hydrogen sulfide <=> L-Cysteine + H2O (R00891, EC 4.2.1.22). Catalysed by cystathionine beta-synthase: HX109_01000, HX109_13515.
  L-Serine => Phosphatidylserine. CDP-diacylglycerol + L-Serine <=> CMP + Phosphatidylserine (R01800, EC 2.7.8.8). Catalysed by CDP-diacylglycerol---serine O-phosphatidyltransferase: HX109_01185.
  L-Serine => L-Tryptophan. L-Serine + Indoleglycerol phosphate <=> L-Tryptophan + D-Glyceraldehyde 3-phosphate + H2O (R02722, EC 4.2.1.20). Catalysed by tryptophan synthase alpha chain: HX109_08820; tryptophan synthase beta chain: trpB (HX109_08825).
  2-Phospho-D-glycerate <=> 3-Phospho-D-glycerate (R01518, EC 5.4.2.12). Catalysed by 2,3-bisphosphoglycerate-independent phosphoglycerate mutase: HX109_01085.

This pathway is Glycine, serine and threonine metabolism - Galbibacter sp. BG1.
KEGG pathway gaa00260
Class: Metabolism > Amino acid metabolism

Serine is derived from 3-phospho-D-glycerate, an intermediate of glycolysis, and glycine is derived from serine. Threonine is an essential amino acid, which animals cannot synthesize. In bacteria and plants, threonine is derived from aspartate.

## Modules complete in this genome
  Cysteine biosynthesis, homocysteine + serine => cysteine (M00338)
  Threonine biosynthesis, aspartate => homoserine => threonine (M00018)
  Glycine cleavage system (M00621)
